FMN biosynthesis in Streptomyces malaysiense

Class: Cofactor biosynthesis. Proteins placed by automatic annotation (unreviewed entries).

Sub-pathway: FMN from riboflavin (ATP route)
Step 1 of 1: riboflavin kinase (EC 2.7.1.26); FAD synthase (EC 2.7.7.2). Genes: VT52_003540 (A0A1J4Q9I4)
  riboflavin + ATP = FMN + ADP + H(+) [RHEA:14357]
  FMN + ATP + H(+) = FAD + diphosphate [RHEA:17237]
